DTDP-L-rhamnose biosynthesis in Erythrobacter insulae

Class: Carbohydrate biosynthesis. Proteins placed by automatic annotation (unreviewed entries).

Member: dTDP-4-dehydrorhamnose 3,5-epimerase (EC 5.1.3.13). Genes: rfbC (FGU71_05865, A0A547PBA7)
  dTDP-4-dehydro-6-deoxy-alpha-D-glucose = dTDP-4-dehydro-beta-L-rhamnose [RHEA:16969]
Member: dTDP-4-dehydrorhamnose reductase (EC 1.1.1.133). Genes: rfbD (FGU71_07110, A0A547PBZ1)
  dTDP-beta-L-rhamnose + NADP(+) = dTDP-4-dehydro-beta-L-rhamnose + NADPH + H(+) [RHEA:21796]
